L-histidine biosynthesis in Longibacter salinarum

Class: Amino-acid biosynthesis. Proteins placed by automatic annotation (unreviewed entries).

Sub-pathway: L-histidine from 5-phospho-alpha-D-ribose 1-diphosphate
Step 1 of 9: ATP phosphoribosyltransferase (EC 2.4.2.17). Genes: hisG (CRI94_08695, A0A2A8CXH0)
  1-(5-phospho-beta-D-ribosyl)-ATP + diphosphate = 5-phospho-alpha-D-ribose 1-diphosphate + ATP [RHEA:18473]
Step 2 of 9: phosphoribosyl-ATP diphosphatase (EC 3.6.1.31). Genes: CRI94_08690 (A0A2A8CXS5)
  1-(5-phospho-beta-D-ribosyl)-ATP + H2O = 1-(5-phospho-beta-D-ribosyl)-5'-AMP + diphosphate + H(+) [RHEA:22828]
Step 3 of 9: phosphoribosyl-AMP cyclohydrolase (EC 3.5.4.19); phosphoribosyl-ATP diphosphatase (EC 3.6.1.31). Genes: hisI (CRI94_07105, A0A2A8CYQ8)
  1-(5-phospho-beta-D-ribosyl)-5'-AMP + H2O = 1-(5-phospho-beta-D-ribosyl)-5-[(5-phospho-beta-D-ribosylamino)methylideneamino]imidazole-4-carboxamide [RHEA:20049]
  1-(5-phospho-beta-D-ribosyl)-ATP + H2O = 1-(5-phospho-beta-D-ribosyl)-5'-AMP + diphosphate + H(+) [RHEA:22828]
Step 4 of 9: 1-(5-phosphoribosyl)-5-[(5-phosphoribosylamino)methylideneamino]imidazole-4-carboxamide isomerase (EC 5.3.1.16). Genes: hisA (CRI94_02795, A0A2A8D2P6)
  1-(5-phospho-beta-D-ribosyl)-5-[(5-phospho-beta-D-ribosylamino)methylideneamino]imidazole-4-carboxamide = 5-[(5-phospho-1-deoxy-D-ribulos-1-ylimino)methylamino]-1-(5-phospho-beta-D-ribosyl)imidazole-4-carboxamide [RHEA:15469]
Step 5 of 9: imidazole glycerol-phosphate synthase (EC 4.3.2.10). Genes: hisF (CRI94_02800, A0A2A8D2Q5)
  5-[(5-phospho-1-deoxy-D-ribulos-1-ylimino)methylamino]-1-(5-phospho-beta-D-ribosyl)imidazole-4-carboxamide + L-glutamine = D-erythro-1-(imidazol-4-yl)glycerol 3-phosphate + 5-amino-1-(5-phospho-beta-D-ribosyl)imidazole-4-carboxamide + L-glutamate + H(+) [RHEA:24793]
Step 5 of 9: imidazole glycerol-phosphate synthase (EC 4.3.2.10); glutaminase (EC 3.5.1.2). Genes: hisH (CRI94_02790, A0A2A8D2X9)
  5-[(5-phospho-1-deoxy-D-ribulos-1-ylimino)methylamino]-1-(5-phospho-beta-D-ribosyl)imidazole-4-carboxamide + L-glutamine = D-erythro-1-(imidazol-4-yl)glycerol 3-phosphate + 5-amino-1-(5-phospho-beta-D-ribosyl)imidazole-4-carboxamide + L-glutamate + H(+) [RHEA:24793]
  L-glutamine + H2O = L-glutamate + NH4(+) [RHEA:15889]
Step 6 of 9: imidazoleglycerol-phosphate dehydratase (EC 4.2.1.19). Genes: hisB (CRI94_02780, A0A2A8D2M9)
  D-erythro-1-(imidazol-4-yl)glycerol 3-phosphate = 3-(imidazol-4-yl)-2-oxopropyl phosphate + H2O [RHEA:11040]
Step 7 of 9: histidinol-phosphate transaminase (EC 2.6.1.9). Genes: hisC (CRI94_06405, A0A2A8CZN6)
  L-histidinol phosphate + 2-oxoglutarate = 3-(imidazol-4-yl)-2-oxopropyl phosphate + L-glutamate [RHEA:23744]
Step 9 of 9: histidinol dehydrogenase (EC 1.1.1.23). Genes: hisD (CRI94_06400, A0A2A8CYA7)
  L-histidinol + 2 NAD(+) + H2O = L-histidine + 2 NADH + 3 H(+) [RHEA:20641]
